Pathway: Photosynthesis - antenna proteins - Eutrema salsugineum (saltwater cress)
KEGG pathway eus00196
Organism: Eutrema salsugineum (saltwater cress) (Eukaryotes > Plants > Eudicots > Mustard family)
Genes are placed on KEGG's reference pathway by orthology. The organism may not use every step.
Class: Metabolism > Energy metabolism

[Genes]
EUTSA_v10010669mg: hypothetical protein [K08907]
EUTSA_v10006165mg: hypothetical protein [K08908]
EUTSA_v10008493mg: hypothetical protein [K08908]
EUTSA_v10023636mg: hypothetical protein [K08909]
EUTSA_v10005046mg: hypothetical protein [K08910]
EUTSA_v10010659mg: hypothetical protein [K08910]
EUTSA_v10011725mg: hypothetical protein [K08911]
EUTSA_v10008476mg: hypothetical protein [K08912]
EUTSA_v10008479mg: hypothetical protein [K08912]
EUTSA_v10008481mg: hypothetical protein [K08912]
EUTSA_v10017088mg: hypothetical protein [K08912]
EUTSA_v10017953mg: hypothetical protein [K08912]
EUTSA_v10004777mg: hypothetical protein [K08913]
EUTSA_v10014406mg: hypothetical protein [K08914]
EUTSA_v10014055mg: hypothetical protein [K08915]
EUTSA_v10017060mg: hypothetical protein [K08915]
EUTSA_v10021263mg: hypothetical protein [K08915]
EUTSA_v10028871mg: hypothetical protein [K08916]
EUTSA_v10008533mg: hypothetical protein [K08917]
EUTSA_v10018862mg: hypothetical protein [K14172]
